EMBL GEMs Legionella shakespearei DSM 23087: genome-scale metabolic model of Legionella shakespearei DSM 23087
Built automatically with CarveMe from the RefSeq genome (Machado et al. 2018, PMID 30192979).

The model has 1422 reactions, 1055 metabolites and 573 genes. Metabolites by compartment: cytosol 742, periplasm 183, extracellular space 130.
The model file names no subsystems; reactions are grouped by the subsystem or pathway that their identifiers have in BiGG, VMH, KEGG or MetaCyc, so a group may be only a fragment of its pathway.

Subsystems (reactions, genes):
- Exchange and demand reactions: 129, 0
- Glycerophospholipid metabolism: 127, 19
- Transport, Inner Membrane: 114, 38
- Cofactor and Prosthetic Group Biosynthesis: 110, 94
- Cell Envelope Biosynthesis: 103, 31
- Nucleotide Salvage Pathway: 88, 49
- Transport, Outer Membrane Porin: 62, 3
- Membrane Lipid Metabolism: 54, 30
- Alternate Carbon Metabolism: 42, 33
- Transport: 42, 26
- Transport, extracellular: 33, 17
- Arginine and proline metabolism: 25, 20
- PHAs Metabolism: 24, 2
- Inorganic Ion Transport and Metabolism: 24, 13
- Purine and Pyrimidine Biosynthesis: 23, 21
- Transport, Outer Membrane: 22, 8
- Murein Recycling: 22, 17
- Tyrosine, Tryptophan, and Phenylalanine Metabolism: 19, 21
- Oxidative Phosphorylation: 17, 26
- Lipopolysaccharide Biosynthesis / Recycling: 17, 17
- Lysine metabolism: 16, 10
- Reactions with no subsystem: 16, 9
- Histidine metabolism: 14, 14
- Glycolysis / Gluconeogenesis: 13, 18
- Threonine and Lysine Metabolism: 13, 12
- Citric Acid Cycle: 11, 15
- Cysteine Metabolism: 11, 12
- Murein Biosynthesis: 11, 7
- Membrane Metabolism: 10, 3
- Pentose phosphate pathway: 10, 9
- Methionine Metabolism: 9, 5
- Valine, leucine, and isoleucine metabolism: 8, 3
- Pyruvate metabolism: 8, 8
- Glycine and Serine Metabolism: 8, 7
- Folate Metabolism: 8, 5
- Lipids: 7, 5
- Alanine and Aspartate Metabolism: 7, 8
- Tyrosine metabolism: 6, 3
- Nitrogen metabolism: 6, 6
- Fatty acid activation: 6, 4
- Glutamate metabolism: 6, 7
- Aromatic Compounds Degradation, B Ketoadipate pathway: 5, 2
- Vitamins and Cofactor Biosynthesis: 5, 3
- Methylglyoxal Metabolism: 5, 2
- Valine, leucine and isoleucine degradation: 5, 3
- Pyrimidine metabolism: 4, 4
- Amino acids and related molecules: 4, 2
- Anaplerotic Reactions: 4, 5
- NAD Metabolism: 4, 3
- Fatty Acid Degradation: 3, 4
- Propanoate metabolism: 3, 3
- TCA cycle: 3, 2
- Folate biosynthesis: 3, 2
- Sterol Biosynthesis: 3, 1
- Fatty Acid Metabolism: 3, 0
- Carbohydrates and related molecules: 3, 1
- Putative Transporters: 3, 2
- Glyoxylate and dicarboxylate metabolism: 3, 2
- Glycine, serine, alanine, and threonine metabolism: 3, 3
- Fatty acid synthesis: 3, 2
- Aromatic Acid Breakdown: 2, 3
- Amino Acid Metabolism: 2, 1
- 4 hydroxyphenylacetate catabolism: 2, 1
- Nucleotides: 2, 1
- Riboflavin metabolism: 2, 2
- Polyprenyl Metabolism: 2, 1
- Energy Metabolism: 2, 2
- Central Metabolism: 2, 2
- Biomass and maintenance functions: 2, 4
- Gluconeogenesis: 2, 2
- Ubiquinone and other terpenoid-quinone biosynthesis: 1, 0
- Benzoate degradation: 1, 1
- Aminosugars metabolism: 1, 0
- Purine metabolism (De novo): 1, 0
- Stickland Reaction: 1, 1
- Glycerolipid metabolism: 1, 1
- Redox Metabolism: 1, 1
- Purine metabolism: 1, 0
- ATP-driven transport: 1, 3
- Glycine, serine and threonine metabolism: 1, 2
- Alternate Carbon and Nitrogen source, Amines and Polyamines Metabolism: 1, 1
- Other Amino Acid Metabolism: 1, 1
- Tetrahydrobiopterin: 1, 0
- Methane metabolism: 1, 1
- Galactose metabolism: 1, 0
- Glutathione metabolism: 1, 1
- Butanoate metabolism: 1, 4
- Terpenoid backbone biosynthesis: 1, 1
- Fatty acid elongation: 1, 2
- Fructose and mannose metabolism: 1, 1
- Nucleotide Metabolism: 1, 1
- Inositol phosphate metabolism: 1, 0
- 1 2 Propanediol Catabolism: 1, 1
- Inositol Metabolism: 1, 1
- Other: 1, 0
- Nitrite metabolism: 1, 1
- Homogentisate Pathway: 1, 1
- Respiration: 1, 1
- Nucleotides and nucleic acids: 1, 1
- Sulfur metabolism: 1, 0
- Cofactor and Prosthetic Group Metabolism: 1, 4
- Thiamine metabolism: 1, 0

Biomass reaction Biomass reaction: 0.000215957 10-Formyltetrahydrofolate + 0.497466 L-Alanine + 0.000215957 S-Adenosyl-L-methionine + 0.286451 L-Arginine + 0.233442 L-Asparagine + 0.233442 L-Aspartate + 52.4155 ATP + 0.00504062 Calcium + 0.00504062 Chloride + 0.000557809 Coenzyme A + 9.68419e-05 Co2+ + 0.129292 CTP + 0.000686609 Cu2+ + 0.0886878 L-Cysteine + 0.0253397 DATP + 0.0261638 DCTP + 0.0261638 DGTP + 0.0253397 DTTP + 0.000215957 Flavin adenine dinucleotide oxidized + 0.00650293 Fe2+ + 0.00756142 Fe3+ + 0.254849 L-Glutamine + 0.254849 L-Glutamate + 0.59329 Glycine + 0.208303 GTP + 47.0666 H2O + 0.0917461 L-Histidine + 0.281354 L-Isoleucine + 0.189029 Potassium + 0.436303 L-Leucine + 0.332324 L-Lysine + 0.148832 L-Methionine + 0.00840103 Magnesium + 0.000215957 5,10-Methylenetetrahydrofolate + 0.000669178 Mn2+ + 9.68419e-05 Menaquinol 8 + 0.00177318 Nicotinamide adenine dinucleotide + 0.000432883 Nicotinamide adenine dinucleotide phosphate + 0.179414 L-Phenylalanine + 0.214074 L-Proline + 0.000215957 Pyridoxal 5'-phosphate + 0.000215957 Riboflavin + 0.208977 L-Serine + 0.004201 Sulfate + 0.000215957 5,6,7,8-Tetrahydrofolate + 0.000215957 Thiamine diphosphate + 0.245675 L-Threonine + 0.0550478 L-Tryptophan + 0.133541 L-Tyrosine + 0.0968419 Undecaprenyl-diphospho-N-acetylmuramoyl-(N-acetylglucosamine)-L-ala-D-glu-meso-2,6-diaminopimeloyl-D-ala-D-ala + 0.139553 UTP + 0.409798 L-Valine + 0.000330231 Zinc => 52.2462 ADP + 52.2462 H+ + 52.242 Phosphate + 0.749462 Diphosphate